Organism: Clostridium scatologenes. Proteins placed by automatic annotation (unreviewed entries).

Sub-pathway: protein N(6)-(lipoyl)lysine from lipoate
Step 1 of 2: lipoate--protein ligase (EC 6.3.1.20). Genes: CSCA_2287 (A0A0E3JZ01), CSCA_3568 (A0A0E3K2S2)
  L-lysyl-[lipoyl-carrier protein] + (R)-lipoate + ATP = N(6)-[(R)-lipoyl]-L-lysyl-[lipoyl-carrier protein] + AMP + diphosphate + H(+) [RHEA:49288]

Pathway: protein lipoylation via exogenous pathway (protein modification) in Clostridium scatologenes.
